Organism: Nonomuraea zeae. Proteins placed by automatic annotation (unreviewed entries).

Member: 5-amino-6-(D-ribitylamino)uracil--L-tyrosine 4-hydroxyphenyl transferase (EC 2.5.1.147); 7,8-didemethyl-8-hydroxy-5-deazariboflavin synthase (EC 4.3.1.32). Genes: ETD85_21710 (A0A5S4GJZ7)
  5-amino-6-(D-ribitylamino)uracil + L-tyrosine + S-adenosyl-L-methionine = 5-amino-5-(4-hydroxybenzyl)-6-(D-ribitylimino)-5,6-dihydrouracil + 2-iminoacetate + 5'-deoxyadenosine + L-methionine + H(+) [RHEA:55200]
  5-amino-5-(4-hydroxybenzyl)-6-(D-ribitylimino)-5,6-dihydrouracil + S-adenosyl-L-methionine = 7,8-didemethyl-8-hydroxy-5-deazariboflavin + 5'-deoxyadenosine + L-methionine + NH4(+) + H(+) [RHEA:55204]

Pathway: coenzyme F0 biosynthesis (cofactor biosynthesis) in Nonomuraea zeae.
